Pathway: Pantothenate and CoA biosynthesis - Urbifossiella limnaea
KEGG pathway uli00770
Organism: Urbifossiella limnaea (Prokaryotes > Bacteria > Planctomycetota > Urbifossiella)
The steps and any description are KEGG's general ones. This genome's genes are matched to them by orthology.
Class: Metabolism > Metabolism of cofactors and vitamins

[Pantothenate biosynthesis, valine/L-aspartate => pantothenate (module M00119, complete in this genome)]
1) L-Valine <=> 3-Methyl-2-oxobutanoic acid. L-Valine + 2-Oxoglutarate <=> 3-Methyl-2-oxobutanoic acid + L-Glutamate (R01214, EC 2.6.1.42). Catalysed by branched-chain amino acid aminotransferase: ilvE_1 (ETAA1_08060), ilvE_2 (ETAA1_20910), ETAA1_54180.
2) 3-Methyl-2-oxobutanoic acid => 2-Dehydropantoate. 5,10-Methylenetetrahydrofolate + 3-Methyl-2-oxobutanoic acid + H2O <=> Tetrahydrofolate + 2-Dehydropantoate (R01226, EC 2.1.2.11). Catalysed by 3-methyl-2-oxobutanoate hydroxymethyltransferase: panB (ETAA1_46170).
3) 2-Dehydropantoate <=> (R)-Pantoate. (R)-Pantoate + NADP+ <=> 2-Dehydropantoate + NADPH + H+ (R02472, EC 1.1.1.169). Catalysed by 2-dehydropantoate 2-reductase: ETAA1_46320, panE (ETAA1_59600).
4) New starting compound: L-Aspartate => beta-Alanine. L-Aspartate <=> beta-Alanine + CO2 (R00489, EC 4.1.1.11). Catalysed by aspartate 1-decarboxylase: panD (ETAA1_49930).
5) (R)-Pantoate + beta-Alanine => Pantothenate. ATP + (R)-Pantoate + beta-Alanine <=> AMP + Diphosphate + Pantothenate (R02473, EC 6.3.2.1). Catalysed by pantoate--beta-alanine ligase: panC (ETAA1_27620).

[Coenzyme A biosynthesis, pantothenate => CoA (module M00120, complete in this genome)]
1) Pantothenate => D-4'-Phosphopantothenate. ATP + Pantothenate <=> ADP + D-4'-Phosphopantothenate (R03018, EC 2.7.1.33). Catalysed by type III pantothenate kinase: coaX (ETAA1_49550).
2) D-4'-Phosphopantothenate => (R)-4'-Phosphopantothenoyl-L-cysteine. CTP + D-4'-Phosphopantothenate + L-Cysteine <=> CMP + Diphosphate + (R)-4'-Phosphopantothenoyl-L-cysteine (R04231, EC 6.3.2.5). Catalysed by phosphopantothenate---cysteine ligase (CTP): ETAA1_59920.
3) (R)-4'-Phosphopantothenoyl-L-cysteine => Pantetheine 4'-phosphate. (R)-4'-Phosphopantothenoyl-L-cysteine <=> Pantetheine 4'-phosphate + CO2 (R03269, EC 4.1.1.36). Catalysed by phosphopantothenoylcysteine decarboxylase: ETAA1_59930.
4) Pantetheine 4'-phosphate <=> Dephospho-CoA. ATP + Pantetheine 4'-phosphate <=> Diphosphate + Dephospho-CoA (R03035, EC 2.7.7.3). Catalysed by pantetheine-phosphate adenylyltransferase: coaD (ETAA1_07730).
5) Dephospho-CoA => CoA. ATP + Dephospho-CoA <=> ADP + CoA (R00130, EC 2.7.1.24). Catalysed by dephospho-CoA kinase: coaE (ETAA1_34750).

[Further reactions]
3-Aminopropanal => beta-Alanine. 3-Aminopropanal + NAD+ + H2O <=> beta-Alanine + NADH + H+ (R00904, EC 1.2.1.3). Catalysed by aldehyde dehydrogenase (NAD+): aldHT (ETAA1_24920), betB (ETAA1_52020).
CoA + Apo-[acyl-carrier protein] => Acyl-carrier protein + Adenosine 3',5'-bisphosphate. CoA + Apo-[acyl-carrier protein] <=> Adenosine 3',5'-bisphosphate + Acyl-carrier protein (R01625, EC 2.7.8.7, 2.7.8.-). Catalysed by holo-[acyl-carrier protein] synthase: acpS (ETAA1_34110); 4'-phosphopantetheinyl transferase: ETAA1_34720.
Acyl-carrier protein => Pantetheine 4'-phosphate + Apo-[acyl-carrier protein]. Acyl-carrier protein + H2O <=> Pantetheine 4'-phosphate + Apo-[acyl-carrier protein] (R01623, EC 3.1.4.14). Catalysed by acyl carrier protein phosphodiesterase: acpH (ETAA1_21160).
Pyruvate => (S)-2-Acetolactate. (S)-2-Acetolactate + CO2 <=> 2 Pyruvate (R00226, EC 2.2.1.6). Catalysed by acetolactate synthase I/II/III large subunit: ilvB_1 (ETAA1_20810), ilvB_2 (ETAA1_46520); acetolactate synthase I/III small subunit: ilvH (ETAA1_51140).
(S)-2-Acetolactate => (R)-2,3-Dihydroxy-3-methylbutanoate. (R)-2,3-Dihydroxy-3-methylbutanoate + NADP+ <=> (S)-2-Acetolactate + NADPH + H+ (R04439, EC 1.1.1.86). Catalysed by ketol-acid reductoisomerase: ilvC (ETAA1_24230).
(R)-2,3-Dihydroxy-3-methylbutanoate => 3-Methyl-2-oxobutanoic acid. (R)-2,3-Dihydroxy-3-methylbutanoate <=> 3-Methyl-2-oxobutanoic acid + H2O (R04441, EC 4.2.1.9). Catalysed by dihydroxy-acid dehydratase: ilvD_2 (ETAA1_49970).
Pantetheine => Pantetheine 4'-phosphate. ATP + Pantetheine <=> ADP + Pantetheine 4'-phosphate (R02971, EC 2.7.1.33). Catalysed by type III pantothenate kinase: coaX.
N-((R)-Pantothenoyl)-L-cysteine => (R)-4'-Phosphopantothenoyl-L-cysteine. ATP + N-((R)-Pantothenoyl)-L-cysteine <=> ADP + (R)-4'-Phosphopantothenoyl-L-cysteine (R04391, EC 2.7.1.33). Catalysed by type III pantothenate kinase: coaX.

[Compounds on the reference map, across all species]
CoA; Pyruvate; L-Aspartate; Adenosine 3',5'-bisphosphate; L-Cysteine; beta-Alanine; Uracil; 3-Methyl-2-oxobutanoic acid; L-Valine; Acyl-carrier protein; 5,6-Dihydrouracil; (R)-Pantoate; Spermine; Pantetheine; Pantothenate; Dephospho-CoA; 2-Dehydropantoate; (R)-4-Dehydropantoate; (R)-3,3-Dimethylmalate; Pantetheine 4'-phosphate; 3-Ureidopropionate; D-4'-Phosphopantothenate; Apo-[acyl-carrier protein]; N-((R)-Pantothenoyl)-L-cysteine; (R)-2,3-Dihydroxy-3-methylbutanoate; (R)-4'-Phosphopantothenoyl-L-cysteine; 3-Aminopropanal; Pantothenol; (S)-2-Acetolactate; (R)-4-Phosphopantoate

[Modules complete in this genome]
Valine/isoleucine biosynthesis, pyruvate => valine / 2-oxobutanoate => isoleucine (M00019)
Pantothenate biosynthesis, valine/L-aspartate => pantothenate (M00119)
Coenzyme A biosynthesis, pantothenate => CoA (M00120)

[Related pathways]
Glycolysis / Gluconeogenesis; Pyrimidine metabolism; Alanine, aspartate and glutamate metabolism; Cysteine and methionine metabolism; Arginine and proline metabolism; beta-Alanine metabolism; Propanoate metabolism
